Organism: Tigriopus californicus. Proteins placed by automatic annotation (unreviewed entries).

Other members. Genes: TCAL_01806 (A0A553N8P7), TCAL_00975 (A0A553P7T4)

Pathway: glycogen metabolism (glycan biosynthesis) in Tigriopus californicus.
